Starch and sucrose metabolism in Paeniclostridium sordellii DA108
Subsystem of AGORA2 Paeniclostridium sordellii DA108, a genome-scale metabolic model of Paeniclostridium sordellii DA108, version 2.01. It holds 4 reactions and 4 genes.
Reactions are grouped by the subsystem they have in other AGORA2 strains.

1. glycogen synthase (ADPGlc) (GLCS1), EC 2.4.1.21
   ADP alpha-D-glucoside(2-) => ADP + Glycogen + H+  (cytoplasm)
   Genes: Paeniclostridium_sordellii_DA108__.RAST.CDS.3316
   MetaNetX MNXR80378

2. glycogen phosphorylase (GLCP)
   Glycogen + phosphate => D-Glucose 1-phosphate  (cytoplasm)
   Genes: Paeniclostridium_sordellii_DA108__.RAST.CDS.3315
   MetaNetX MNXR93939

3. Alpha-Glucosidase (MALT), EC 3.2.1.20
   H2O + Maltose => 2 D-glucose  (cytoplasm)
   Genes: Paeniclostridium_sordellii_DA108__.RAST.CDS.174
   KEGG R00028; MetaNetX MNXR101350

4. maltose O-acetyltransferase (MALTATr), EC 2.3.1.79
   Acetyl-CoA + Maltose <=> Acetyl-maltose + CoA  (cytoplasm)
   Genes: Paeniclostridium_sordellii_DA108__.RAST.CDS.175
   MetaNetX MNXR3392

Genes: Paeniclostridium_sordellii_DA108__.RAST.CDS.3315, Paeniclostridium_sordellii_DA108__.RAST.CDS.3316, Paeniclostridium_sordellii_DA108__.RAST.CDS.174, Paeniclostridium_sordellii_DA108__.RAST.CDS.175